2-deoxy-D-ribose 1-phosphate degradation in Mesobacillus foraminis

Class: Carbohydrate degradation. Proteins placed by automatic annotation (unreviewed entries).

Sub-pathway: D-glyceraldehyde 3-phosphate and acetaldehyde from 2-deoxy-alpha-D-ribose 1-phosphate
Step 2 of 2: deoxyribose-phosphate aldolase (EC 4.1.2.4). Genes: deoC (EV146_108319, A0A4R2BCJ7), deoC (EV146_107365, A0A4R2BCM6), deoC (EV146_107135, A0A4V2RDF7)
  2-deoxy-D-ribose 5-phosphate = D-glyceraldehyde 3-phosphate + acetaldehyde [RHEA:12821]
